GMP biosynthesis in Sulfobacillus harzensis

Class: Purine metabolism. Proteins placed by automatic annotation (unreviewed entries).

Sub-pathway: GMP from XMP (L-Gln route)
Step 1 of 1: GMP synthase (glutamine-hydrolyzing) (EC 6.3.5.2). Genes: guaA (HIJ39_16445, A0A7Y0L5Y8)
  XMP + L-glutamine + ATP + H2O = GMP + L-glutamate + AMP + diphosphate + 2 H(+) [RHEA:11680]
